Tetrahydrofolate biosynthesis in Fictibacillus arsenicus

Class: Cofactor biosynthesis. Proteins placed by automatic annotation (unreviewed entries).

Sub-pathway: 2-amino-4-hydroxy-6-hydroxymethyl-7,8-dihydropteridine diphosphate from 7,8-dihydroneopterin triphosphate
Step 3 of 4: dihydroneopterin aldolase (EC 4.1.2.25). Genes: ABE41_000410 (A0A1B1YZA0)
  7,8-dihydroneopterin = 6-hydroxymethyl-7,8-dihydropterin + glycolaldehyde [RHEA:10540]
Step 4 of 4: 2-amino-4-hydroxy-6-hydroxymethyldihydropteridine diphosphokinase (EC 2.7.6.3). Genes: ABE41_000415 (A0A1B1YZA3)
  6-hydroxymethyl-7,8-dihydropterin + ATP = (7,8-dihydropterin-6-yl)methyl diphosphate + AMP + H(+) [RHEA:11412]

Sub-pathway: 7,8-dihydrofolate from 2-amino-4-hydroxy-6-hydroxymethyl-7,8-dihydropteridine diphosphate and 4-aminobenzoate
Step 1 of 2: dihydropteroate synthase (EC 2.5.1.15). Genes: ABE41_000405 (A0A1B1YZ86)
  (7,8-dihydropterin-6-yl)methyl diphosphate + 4-aminobenzoate = 7,8-dihydropteroate + diphosphate [RHEA:19949]

Sub-pathway: 5,6,7,8-tetrahydrofolate from 7,8-dihydrofolate
Step 1 of 1: dihydrofolate reductase (EC 1.5.1.3). Genes: ABE41_015645 (A0A1B1Z7J7)
  (6S)-5,6,7,8-tetrahydrofolate + NADP(+) = 7,8-dihydrofolate + NADPH + H(+) [RHEA:15009]
